One subsystem of EMBL GEMs Salinarimonas rosea DSM 21201, a genome-scale metabolic model of Salinarimonas rosea DSM 21201: 5 reactions and 5 genes.
The model file names no subsystems; reactions are grouped by the subsystem or pathway that their identifiers have in BiGG, VMH, KEGG or MetaCyc, so a group may be only a fragment of its pathway.

1. Acyl Carrier Protein Synthase, EC 3.6.1.-
   CoA + H2O → 2 H+ + Pantetheine 4'-phosphate + Adenosine 3',5'-bisphosphate  (cytosol)
   Genes: WP_029029375.1

2. Phosphopantothenate-cysteine ligase, EC 6.3.2.5
   D-4'-Phosphopantothenate + CTP + L-Cysteine → N-((R)-4-Phosphopantothenoyl)-L-cysteine + CDP + H+ + Phosphate  (cytosol)
   Genes: WP_043540455.1

3. Oxygen Independent coproporphyrinogen-III oxidase
   2 S-Adenosyl-L-methionine + Coproporphyrinogen III + 2 NADPH + 2 Ferredoxin (oxidized form 4:2) → 2 CO2 + 2 5'-Deoxyadenosine + 2 H+ + 2 L-Methionine + 2 NADP+ + Protoporphyrinogen IX + 2 Ferredoxin (reduced form 4:2)  (cytosol)
   Genes: WP_029032099.1

4. 2C-methyl-D-erythritol 2,4 cyclodiphosphate dehydratase
   2-C-methyl-D-erythritol 2,4-cyclodiphosphate + H+ + Ferredoxin (reduced form 4:2) → 1-hydroxy-2-methyl-2-(E)-butenyl 4-diphosphate + H2O + Ferredoxin (oxidized form 4:2)  (cytosol)
   Genes: WP_029030619.1

5. Protoporphyrinogen oxidase (anaerobic, menaquinone)
   3 Menaquinone 8 + Protoporphyrinogen IX → 3 Menaquinol 8 + Protoporphyrin  (cytosol)
   Genes: WP_029032158.1

Genes: WP_029029375.1, WP_029032099.1, WP_029030619.1, WP_043540455.1, WP_029032158.1

Subsystem: Vitamins and Cofactor Biosynthesis